Lysine biosynthesis in Tropicibacter oceani YMD87

Genome GCF_029958925.1 (Alphaproteobacteria); 11 of 12 orthologous groups present.

- MetL1, Aspartate kinase (COG0527; EC 2.7.2.4): QF118_RS16330 (WP_282300106.1, 412 aa), QF118_RS16645 (WP_282300165.1, 474 aa)
- Asd, Aspartate-semialdehyde dehydrogenase (COG0136; EC 1.2.1.11): QF118_RS01675 (WP_282300904.1, 340 aa)
- DapA, 4-hydroxy-tetrahydrodipicolinate synthase (COG0329; EC 4.3.3.7): QF118_RS00395 (WP_282300664.1, 291 aa), QF118_RS04110 (WP_282301379.1, 304 aa), QF118_RS13800 (WP_317133909.1, 300 aa), QF118_RS15500 (WP_282299952.1, 303 aa), QF118_RS16770 (WP_282300190.1, 305 aa)
- DapB, 4-hydroxy-tetrahydrodipicolinate reductase (COG0289; EC 1.17.1.8): QF118_RS00445 (WP_282300673.1, 270 aa)
- DapD, Tetrahydrodipicolinate N-succinyltransferase (COG2171; EC 2.3.1.117): QF118_RS06265 (WP_282301777.1, 275 aa)
- AbgB, N-acetyldiaminopimelate deacetylase (COG1473; EC 3.5.1.47): QF118_RS10440 (WP_282299003.1, 386 aa), QF118_RS11035 (WP_282302463.1, 385 aa), QF118_RS11040 (WP_282299114.1, 386 aa), QF118_RS15090 (WP_282299867.1, 387 aa)
- DapF, Diaminopimelate epimerase (COG0253; EC 5.1.1.7): QF118_RS01390 (WP_282300848.1, 277 aa)
- LysA, Diaminopimelate decarboxylase (COG0019; EC 4.1.1.20): QF118_RS02925 (WP_282301155.1, 429 aa), QF118_RS03880 (WP_282301337.1, 421 aa), QF118_RS09575 (WP_282298844.1, 394 aa), QF118_RS17255 (WP_282300274.1, 363 aa)
- ARO8, 2-aminoadipate aminotransferase (COG1167; EC 2.6.1.39): QF118_RS05480 (WP_282301638.1, 492 aa), QF118_RS11970 (WP_282299287.1, 464 aa)
- LysX, LysW-2-aminoadipate ligase (COG0189; EC 6.3.2.43): QF118_RS07460 (WP_282301996.1, 311 aa), QF118_RS11850 (WP_282299265.1, 470 aa)
- Saccharopine reductase, EC 1.5.1.10 (COG1748): QF118_RS04970 (WP_282301540.1, 376 aa), QF118_RS10235 (WP_282298964.1, 542 aa), QF118_RS17260 (WP_282300275.1, 414 aa)
Not found in this genome: Lys2b (COG3320)
